Organism: Macaca mulatta

Ligands in cell-cell communication lists:
1. MLN (Promotilin): listed by ConnectomeDB2025; inferred from the human pair; PMID 10381885, 11259768, 11461914, 11781320, 12054506, 15677347, 16531413

Receptor: MLNR